A KEGG organism pathway
Organism: Stappia indica (Prokaryotes > Bacteria > Alphaproteobacteria > Stappia)
Genes are placed on KEGG's reference pathway by orthology. The organism may not use every step.

## Reactions
2-Oxo-2,3-dihydrofuran-5-acetate => 3-Oxoadipate. 2-Oxo-2,3-dihydrofuran-5-acetate + H2O <=> 3-Oxoadipate (R02991, EC 3.1.1.24). Catalysed by 3-oxoadipate enol-lactonase: pcaD (GH266_13575).
Catechol => 2-Hydroxymuconate semialdehyde. Catechol + Oxygen <=> 2-Hydroxymuconate semialdehyde (R00816, EC 1.13.11.2). Catalysed by catechol 2,3-dioxygenase: GH266_22135.
2-Hydroxy-2,4-pentadienoate => 4-Hydroxy-2-oxopentanoate. 2-Hydroxy-2,4-pentadienoate + H2O <=> 4-Hydroxy-2-oxopentanoate (R02601, EC 4.2.1.80). Catalysed by 2-keto-4-pentenoate hydratase: GH266_09625, GH266_09795.
2-Hydroxymuconate <=> gamma-Oxalocrotonate (R03966, EC 5.3.2.6). Catalysed by 4-oxalocrotonate tautomerase: GH266_07035, GH266_21630.
3-Oxoadipyl-CoA => Succinyl-CoA + Acetyl-CoA. Succinyl-CoA + Acetyl-CoA <=> CoA + 3-Oxoadipyl-CoA (R00829, EC 2.3.1.174). Catalysed by 3-oxoadipyl-CoA thiolase: pcaF (GH266_16470).
3,4-Dihydroxybenzoate => 3-Carboxy-cis,cis-muconate. 3,4-Dihydroxybenzoate + Oxygen <=> 3-Carboxy-cis,cis-muconate (R01631, EC 1.13.11.3). Catalysed by protocatechuate 3,4-dioxygenase, alpha subunit: pcaG (GH266_13560); protocatechuate 3,4-dioxygenase, beta subunit: pcaH (GH266_13565).
3-Carboxy-cis,cis-muconate => 2-Carboxy-2,5-dihydro-5-oxofuran-2-acetate. 2-Carboxy-2,5-dihydro-5-oxofuran-2-acetate <=> 3-Carboxy-cis,cis-muconate (R03307, EC 5.5.1.2). Catalysed by 3-carboxy-cis,cis-muconate cycloisomerase: GH266_13555.
2-Carboxy-2,5-dihydro-5-oxofuran-2-acetate <=> 2-Oxo-2,3-dihydrofuran-5-acetate. 2-Carboxy-2,5-dihydro-5-oxofuran-2-acetate <=> 2-Oxo-2,3-dihydrofuran-5-acetate + CO2 (R03470, EC 4.1.1.44). Catalysed by 4-carboxymuconolactone decarboxylase: pcaC (GH266_13570), GH266_19590, GH266_21085.
4-Hydroxybenzoate <=> 3,4-Dihydroxybenzoate. 4-Hydroxybenzoate + Oxygen + NADPH + H+ <=> 3,4-Dihydroxybenzoate + NADP+ + H2O (R01298, EC 1.14.13.2). Catalysed by p-hydroxybenzoate 3-monooxygenase: pobA (GH266_13770).
3-Hydroxypimeloyl-CoA => 3-Oxopimeloyl-CoA. 3-Hydroxypimeloyl-CoA + NAD+ <=> 3-Oxopimeloyl-CoA + NADH + H+ (R05305, EC 1.1.1.35). Catalysed by 3-hydroxyacyl-CoA dehydrogenase / enoyl-CoA hydratase / 3-hydroxybutyryl-CoA epimerase: GH266_19240, GH266_04200; 3-hydroxyacyl-CoA dehydrogenase: GH266_09620.
Glutaryl-CoA => Crotonoyl-CoA. Glutaryl-CoA + Electron-transferring flavoprotein <=> Crotonoyl-CoA + Reduced electron-transferring flavoprotein + CO2 (R02488, EC 1.3.8.6). Catalysed by glutaryl-CoA dehydrogenase: GH266_13700.
Crotonoyl-CoA => (S)-3-Hydroxybutanoyl-CoA. (S)-3-Hydroxybutanoyl-CoA <=> Crotonoyl-CoA + H2O (R03026, EC 4.2.1.17). Catalysed by enoyl-CoA hydratase: GH266_15560; 3-hydroxyacyl-CoA dehydrogenase / enoyl-CoA hydratase / 3-hydroxybutyryl-CoA epimerase: GH266_19240, GH266_04200.
(S)-3-Hydroxybutanoyl-CoA => Acetoacetyl-CoA. (S)-3-Hydroxybutanoyl-CoA + NADP+ <=> Acetoacetyl-CoA + NADPH + H+ (R01976, EC 1.1.1.157). Catalysed by 3-hydroxybutyryl-CoA dehydrogenase: GH266_11745.
Acetoacetyl-CoA => Acetyl-CoA. 2 Acetyl-CoA <=> CoA + Acetoacetyl-CoA (R00238, EC 2.3.1.9). Catalysed by acetyl-CoA C-acetyltransferase: GH266_22585, GH266_23020, GH266_17660, GH266_06980, GH266_19250, GH266_04195, GH266_10870, GH266_12910.
3-Sulfocatechol => 2-Hydroxymuconate. 3-Sulfocatechol + Oxygen + H2O <=> 2-Hydroxymuconate + Sulfite (R07795, EC 1.13.11.2). Catalysed by catechol 2,3-dioxygenase: GH266_22135.

The pathway described above: Benzoate degradation - Stappia indica
KEGG pathway siw00362
Class: Metabolism > Xenobiotics biodegradation and metabolism
